Pathway: Arginine and proline metabolism - Flavobacterium sediminis
KEGG pathway fse00330
Organism: Flavobacterium sediminis (Prokaryotes > Bacteria > Bacteroidota > Flavobacterium)
The steps and any description are KEGG's general ones. This genome's genes are matched to them by orthology.
Only part of this genome's gene assignments is listed here.
Class: Metabolism > Amino acid metabolism

Proline metabolism (module M00972, complete in this genome):
1. L-Ornithine <=> L-Glutamate 5-semialdehyde. L-Ornithine + 2-Oxoglutarate <=> L-Glutamate 5-semialdehyde + L-Glutamate (R00667, EC 2.6.1.13). Catalysed by ornithine--oxo-acid transaminase: rocD (DI487_11970).
2. L-Glutamate 5-semialdehyde <=> (S)-1-Pyrroline-5-carboxylate. L-Glutamate 5-semialdehyde <=> (S)-1-Pyrroline-5-carboxylate + H2O (R03314). Non-enzymatic.
3. (S)-1-Pyrroline-5-carboxylate <=> L-Proline. L-Proline + NAD+ <=> (S)-1-Pyrroline-5-carboxylate + NADH + H+ (R01248, EC 1.5.1.2). Catalysed by pyrroline-5-carboxylate reductase: proC (DI487_01750). Alternatively: L-Proline + NADP+ <=> (S)-1-Pyrroline-5-carboxylate + NADPH + H+ (R01251, EC 1.5.1.2). Catalysed by pyrroline-5-carboxylate reductase: proC.
4. L-Proline => (S)-1-Pyrroline-5-carboxylate. L-Proline + Quinone <=> (S)-1-Pyrroline-5-carboxylate + Hydroquinone (R01253, EC 1.5.5.2). Catalysed by proline dehydrogenase: DI487_15155.

Polyamine biosynthesis, arginine => agmatine => putrescine => spermidine (module M00133, partly present):
1. L-Arginine => Agmatine. L-Arginine <=> Agmatine + CO2 (R00566, EC 4.1.1.19). Catalysed by arginine decarboxylase: DI487_15165.
2. Agmatine => Putrescine. Reaction R01157.
3. New starting compound: S-Adenosyl-L-methionine => S-Adenosylmethioninamine. S-Adenosyl-L-methionine + H+ <=> S-Adenosylmethioninamine + CO2 (R00178, EC 4.1.1.50). Catalysed by S-adenosylmethionine decarboxylase: DI487_08320.
4. S-Adenosylmethioninamine + Putrescine => Spermidine. S-Adenosylmethioninamine + Putrescine <=> 5'-Methylthioadenosine + Spermidine (R01920, EC 2.5.1.16). Catalysed by spermidine synthase: DI487_08340, DI487_15210.

Further reactions:
  Agmatine => N-Carbamoylputrescine. Agmatine + H2O <=> N-Carbamoylputrescine + Ammonia (R01416, EC 3.5.3.12). Catalysed by agmatine deiminase: DI487_12535.
  N-Carbamoylputrescine => Putrescine. N-Carbamoylputrescine + H2O <=> Putrescine + CO2 + Ammonia (R01152, EC 3.5.1.53). Catalysed by N-carbamoylputrescine amidase: DI487_12540.
  Putrescine => N-Acetylputrescine. Acetyl-CoA + Putrescine <=> CoA + N-Acetylputrescine (R01154, EC 2.3.1.57). Catalysed by diamine N-acetyltransferase: DI487_02850.
  L-1-Pyrroline-3-hydroxy-5-carboxylate => Hydroxyproline. Hydroxyproline + NAD+ <=> L-1-Pyrroline-3-hydroxy-5-carboxylate + NADH + H+ (R03291, EC 1.5.1.2). Catalysed by pyrroline-5-carboxylate reductase: proC.
  L-1-Pyrroline-3-hydroxy-5-carboxylate => Hydroxyproline. Hydroxyproline + NADP+ <=> L-1-Pyrroline-3-hydroxy-5-carboxylate + NADPH + H+ (R03293, EC 1.5.1.2). Catalysed by pyrroline-5-carboxylate reductase: proC.
  L-erythro-4-Hydroxyglutamate => (4R)-4-Hydroxy-2-oxoglutarate. L-erythro-4-Hydroxyglutamate + 2-Oxoglutarate <=> (4R)-4-Hydroxy-2-oxoglutarate + L-Glutamate (R05052, EC 2.6.1.1). Catalysed by aspartate aminotransferase: DI487_09340.

Modules complete in this genome:
  Proline metabolism (M00972)
